Molybdopterin biosynthesis in Galleria mellonella

Class: Cofactor biosynthesis. Proteins placed by automatic annotation (unreviewed entries).

Member: molybdopterin synthase (EC 2.8.1.12). Genes: LOC113515796 (A0A6J3CA43)
  2 [molybdopterin-synthase sulfur-carrier protein]-C-terminal-Gly-aminoethanethioate + cyclic pyranopterin phosphate + H2O = molybdopterin + 2 [molybdopterin-synthase sulfur-carrier protein]-C-terminal Gly-Gly + 2 H(+) [RHEA:26333]
Member: molybdopterin molybdotransferase (EC 2.10.1.1); molybdopterin adenylyltransferase (EC 2.7.7.75). Genes: LOC113514972 (A0A6J1WJM8)
  adenylyl-molybdopterin + molybdate = Mo-molybdopterin + AMP + H(+) [RHEA:35047]
  molybdopterin + ATP + H(+) = adenylyl-molybdopterin + diphosphate [RHEA:31331]
Other members. Genes: LOC113515796 (A0A6J3C970)
